# Vesicle trafficking > post-Golgi trafficking > clathrin coated vesicle (CCV) machinery > AP-4 vacuole cargo adaptor complex

Organism: Zostera marina
Source: MapMan bin assignment (PLAZA 5.0)

Vesicle trafficking > post-Golgi trafficking > clathrin coated vesicle (CCV) machinery > AP-4 vacuole cargo adaptor complex > large subunit epsilon (AP4E) (1):
- Zosma04g01330

Vesicle trafficking > post-Golgi trafficking > clathrin coated vesicle (CCV) machinery > AP-4 vacuole cargo adaptor complex > large subunit beta (AP4B) (1):
Zosma05g13650

Vesicle trafficking > post-Golgi trafficking > clathrin coated vesicle (CCV) machinery > AP-4 vacuole cargo adaptor complex > medium subunit mu (AP4M) (1):
- Zosma03g34600

Vesicle trafficking > post-Golgi trafficking > clathrin coated vesicle (CCV) machinery > AP-4 vacuole cargo adaptor complex > small subunit sigma (AP4S) (1):
- Zosma04g08020

Identifier: 22.3.1.5
Parent bin: Vesicle trafficking > post-Golgi trafficking > clathrin coated vesicle (CCV) machinery
Child terms with annotated genes: Vesicle trafficking > post-Golgi trafficking > clathrin coated vesicle (CCV) machinery > AP-4 vacuole cargo adaptor complex > large subunit epsilon (AP4E) (1); Vesicle trafficking > post-Golgi trafficking > clathrin coated vesicle (CCV) machinery > AP-4 vacuole cargo adaptor complex > large subunit beta (AP4B) (1); Vesicle trafficking > post-Golgi trafficking > clathrin coated vesicle (CCV) machinery > AP-4 vacuole cargo adaptor complex > medium subunit mu (AP4M) (1); Vesicle trafficking > post-Golgi trafficking > clathrin coated vesicle (CCV) machinery > AP-4 vacuole cargo adaptor complex > small subunit sigma (AP4S) (1)
